AGORA2 Enterococcus faecalis ERR2221346: Terpenoid backbone biosynthesis
Organism: Enterococcus faecalis ERR2221346
12 reactions and 6 genes.

1. 1-deoxy-D-xylulose 5-phosphate synthase (DXPS), EC 4.1.3.37
   Glyceraldehyde 3-phosphate + H+ + Pyruvate => CO2 + 1-deoxy-D-xylulose 5-phosphate  (cytosol)

2. 1-deoxy-D-xylulose reductoisomerase (DXPRIi), EC 1.1.1.267
   1-deoxy-D-xylulose 5-phosphate + H+ + NADPH => 2-C-methyl-D-erythritol 4-phosphate + NADP+  (cytosol)

3. 2-C-methyl-D-erythritol 4-phosphate cytidylyltransferase (MEPCT), EC 2.7.7.60
   2-C-methyl-D-erythritol 4-phosphate + CTP + H+ => 4-(cytidine 5-diphospho)-2-C-methyl-D-erythritol + Diphosphate  (cytosol)
   Genes: ERR2221346.contigs.RAST.CDS.2230

4. 4-(cytidine 5-diphospho)-2-C-methyl-D-erythritol kinase (CDPMEK), EC 2.7.1.148
   4-(cytidine 5-diphospho)-2-C-methyl-D-erythritol + ATP => 2-phospho-4-(cytidine 5-diphospho)-2-C-methyl-D-erythritol + ADP + H+  (cytosol)
   Genes: ERR2221346.contigs.RAST.CDS.1063

5. 2-C-methyl-D-erythritol 2,4-cyclodiphosphate synthase (MECDPS), EC 4.6.1.12
   2-phospho-4-(cytidine 5-diphospho)-2-C-methyl-D-erythritol => 2-C-methyl-D-erythritol 2,4-cyclodiphosphate + CMP  (cytosol)
   Genes: ERR2221346.contigs.RAST.CDS.1054

6. 2C-methyl-D-erythritol 2,4 cyclodiphosphate dehydratase (MECDPDH2), EC 1.17.7.1
   2-C-methyl-D-erythritol 2,4-cyclodiphosphate + NADH => 1-hydroxy-2-methyl-2-(E)-butenyl 4-diphosphate + H2O + NAD+  (cytosol)

7. 1-hydroxy-2-methyl-2-(E)-butenyl 4-diphosphate reductase (dmpp) (DMPPS), EC 1.17.1.2
   1-hydroxy-2-methyl-2-(E)-butenyl 4-diphosphate + H+ + NADH => Dimethylallyl diphosphate + H2O + NAD+  (cytosol)

8. geranylgeranyltranstransferase (GGTT), EC 2.5.1.81
   2-trans,6-trans,10-trans-geranylgeranyl diphosphate(3-) + Isopentenyl diphosphate => all-trans-Pentaprenyl diphosphate + Diphosphate  (cytosol)
   Genes: (ERR2221346.contigs.RAST.CDS.45 or ERR2221346.contigs.RAST.CDS.2176) or ERR2221346.contigs.RAST.CDS.44

9. trans-pentaprenyltranstransferase (PPTT), EC 2.5.1.90
   Isopentenyl diphosphate + all-trans-Pentaprenyl diphosphate => all-trans-Hexaprenyl diphosphate + Diphosphate  (cytosol)
   Genes: (ERR2221346.contigs.RAST.CDS.2176 or ERR2221346.contigs.RAST.CDS.45) or ERR2221346.contigs.RAST.CDS.44

10. trans-hexaprenyltranstransferase (HEXTT), EC 2.5.1.30
   all-trans-Hexaprenyl diphosphate + Isopentenyl diphosphate => all-trans-Heptaprenyl diphosphate + Diphosphate  (cytosol)
   Genes: (ERR2221346.contigs.RAST.CDS.2176 or ERR2221346.contigs.RAST.CDS.45) and ERR2221346.contigs.RAST.CDS.44

11. all-trans-Heptaprenyltransferase (HETT), EC 2.5.1.90
   all-trans-Heptaprenyl diphosphate + Isopentenyl diphosphate => all-trans-Octaprenyl diphosphate + Diphosphate  (cytosol)

12. prenyl transferase (PREN), EC 2.5.1.30
   Farnesyl diphosphate + 4 Isopentenyl diphosphate => all-trans-Heptaprenyl diphosphate + 4 Diphosphate  (cytosol)